Organism: Spirodela polyrhiza
Source: MapMan bin assignment (PLAZA 5.0)

Genes assigned to this bin (1):
- Spipo2G0103500

MapMan bin: Nucleotide metabolism > deoxynucleotides > catabolism > deoxyuridine triphosphatase (DUT)
Identifier: 6.3.3.2
Parent bin: Nucleotide metabolism > deoxynucleotides > catabolism
